One subsystem of EMBL GEMs Dethiosulfovibrio salsuginis USBA 82, a genome-scale metabolic model of Dethiosulfovibrio salsuginis USBA 82: 6 reactions and 11 genes.
The model file names no subsystems; reactions are grouped by the subsystem or pathway that their identifiers have in BiGG, VMH, KEGG or MetaCyc, so a group may be only a fragment of its pathway.

1. Quinon:iron(III) oxidoreductase
   2 Fe3+ [extracellular space] + Ubiquinol [cytosol] → 2 Fe2+ [extracellular space] + 2 H+ [extracellular space] + Ubiquinone [cytosol]

2. NADH dehydrogenase
   3 H+ [cytosol] + NADH [cytosol] + Ubiquinone [cytosol] → NAD+ [cytosol] + 2 H+ [extracellular space] + Ubiquinol [cytosol]
   Genes: WP_085544440.1 or WP_085544441.1 or WP_085545133.1

3. Ferredoxin NADH linked hydrogenase
   3 H+ + NADH + Ferredoxin (reduced form 4:2) → 2 H2 + NAD+ + Ferredoxin (oxidized form 4:2)  (cytosol)
   Genes: (WP_085543682.1 and WP_085543684.1 and WP_085543726.1) or (WP_085543685.1 and WP_085544029.1 and WP_085544441.1)

4. Ferredoxin NADPH linked hydrogenase
   2 H2 + NADP+ + Ferredoxin (oxidized form 4:2) ⇌ 3 H+ + NADPH + Ferredoxin (reduced form 4:2)  (cytosol)
   Genes: WP_085543682.1 and WP_085543684.1 and WP_085543726.1

5. Rubredoxin oxidoreductase
   NADH + 2 Rubredoxin oxidized → H+ + NAD+ + 2 Rubredoxin reduced  (cytosol)
   Genes: WP_085543763.1 and WP_085544426.1

6. Rubredoxin oxygen reductase
   4 H+ + O2 + 4 Rubredoxin reduced → 2 H2O + 4 Rubredoxin oxidized  (cytosol)
   Genes: WP_085544385.1 and WP_085544426.1

Genes: WP_085543682.1, WP_085543684.1, WP_085543726.1, WP_085543685.1, WP_085544029.1, WP_085544441.1, WP_085544440.1, WP_085545133.1, WP_085543763.1, WP_085544426.1, WP_085544385.1

Subsystem: Energy Metabolism